Organism: Pisum sativum
Source: MapMan bin assignment (PLAZA 5.0)

Genes assigned to this bin (4):
Psat3g090120, Psat3g090160, Psat3g194840, Psat5g299640

MapMan bin: Protein biosynthesis > ribosome biogenesis > large ribosomal subunit (LSU) > LSU proteome > component RPL27
Identifier: 17.1.2.1.27
Parent bin: Protein biosynthesis > ribosome biogenesis > large ribosomal subunit (LSU) > LSU proteome
